LOC106302307 targets
Brassica oleracea, PlantRegMap

Product: transcription factor MYB39-like
Method: promoter motif matches that lie in conserved elements or pass the FunTFBS conservation filter

Targets with a functional binding site (FunTFBS) (27):
LOC106295375, LOC106297351, LOC106299614, LOC106300639, LOC106301726, LOC106303111, LOC106304300, LOC106308315, LOC106308321, LOC106309796, LOC106313994, LOC106314339, LOC106315185, LOC106315824, LOC106316240, LOC106316615, LOC106316883, LOC106318666, LOC106318881, LOC106323938, LOC106323981, LOC106326961, LOC106327288, LOC106333180, LOC106336118,
LOC106338907, LOC106339606

Targets with a motif in a conserved element (143):
LOC106310620, TRNAM-CAU, LOC106336415, LOC106321764, LOC106316749, LOC106343389, LOC106343398, LOC106335671, LOC106330198, LOC106300209, LOC106337232, LOC106317383, LOC106308493, LOC106318198, LOC106308131, LOC106303729, LOC106318599, LOC106318428, LOC106310333, LOC106337351, LOC106322914, LOC106310710, LOC106321006, LOC106306155, LOC106299949,
LOC106307928, LOC106298569, LOC106301458, LOC106294417, LOC106326997, LOC106329223, LOC106342432, LOC106342039, LOC106328321, LOC106311920, LOC106312660, LOC106306403, LOC106296937, LOC106327859, LOC106309612, LOC106312180, LOC106343366, LOC106301112, LOC106317148, LOC106319389, LOC106334195, LOC106317696, LOC106310109, LOC106341995, LOC106317457,
LOC106321004, LOC106318481, LOC106326415, LOC106340760, LOC106297981, LOC106309710, TRNAD-GUC, LOC106311654, LOC106343860, LOC106320733, LOC106336562, LOC106334837, LOC106307353, LOC106317478, LOC106309515, LOC106303891, LOC106344346, LOC106319499, LOC106327810, LOC106329815, LOC106335822, LOC106328320, LOC106307776, LOC106318512, LOC106319351,
LOC106313567, LOC106326280, LOC106317353, LOC106292599, LOC106340573, LOC106339573, LOC106341977, LOC106299969, LOC106339284, LOC106292965, LOC106339285, LOC106326686, LOC106317482, LOC106310856, LOC106310747, LOC106342153, LOC106342010, LOC106304611, LOC106300091, LOC106306790, LOC106299277, LOC106318078, LOC106305256, LOC106317461, LOC106343920,
LOC106293041, LOC106342166, TRNAN-GUU, LOC106327709, LOC106324913, LOC106344835, LOC106337161, LOC106313783, LOC106316248, LOC106307555, LOC106295924, LOC106343086, TRNAP-AGG, LOC106340478, LOC106332153, LOC106312992, LOC106299090, LOC106342504, LOC106340284, LOC106344637, LOC106331528, LOC106311519, LOC106333152, LOC106337048, LOC106304471,
LOC106298046, LOC106338872, LOC106342398, LOC106306745, LOC106311059, LOC106308139, LOC106317396, LOC106303791, LOC106312248, LOC106324787, LOC106312801, LOC106307630, LOC106306623, LOC106332115, LOC106340919, LOC106312146, LOC106309369, LOC106315531
